Protein pupylation in Corynebacterium glaucum

Class: Protein modification. Proteins placed by automatic annotation (unreviewed entries).

Other members. Genes: pafA (CGLAU_06375, A0A1Q2HWL7)
